flavonol biosynthesis

Organism: Musa balbisiana
Source: MbalbisianaCyc enzyme list, placed on PMN pathways by enzyme name (computationally predicted pathway/genome database)

Reaction steps:
1. (+)-dihydrokaempferol + NADPH + dioxygen => (+)-taxifolin + NADP+ + H2O (EC 1.14.13.21; RXN-525)
   enzyme: flavonoid 3'-monooxygenase, encoded by ITC1587_BCHR5_G14264, ITC1587_BCHR10_G29618, ITC1587_BCHRUN_RANDOM_G35603, ITC1587_BCHR3_G08194, ITC1587_BCHR6_G16679, ITC1587_BCHR11_G32348, ITC1587_BCHRUN_RANDOM_G38390, ITC1587_BCHR6_G18000, ITC1587_BCHRUN_RANDOM_G39640, ITC1587_BCHR7_G21387, ITC1587_BCHR1_G00427, ITC1587_BCHR1_G00705, ITC1587_BCHR8_G23782, ITC1587_BCHR8_G23786, ITC1587_BCHR5_G12455, ITC1587_BCHR2_G03400
2. (+)-taxifolin + dioxygen + NADPH + H+ => (+)-dihydromyricetin + NADP+ + H2O (EC 1.14.13; RXN-13718)
   no enzyme is linked to this step in the database
3. (+)-dihydrokaempferol + 2 dioxygen + 2 NADPH + H+ => (+)-dihydromyricetin + 2 NADP+ + 2 H2O (EC 1.14.13.88; RXN-7782)
   no enzyme is linked to this step in the database
4. (+)-dihydromyricetin + 2-oxoglutarate + dioxygen => myricetin + succinate + CO2 + H2O (EC 1.14.20.6; RXN-8450)
   no enzyme is linked to this step in the database
   follows step 2
5. (+)-dihydrokaempferol + 2-oxoglutarate + dioxygen => kaempferol + succinate + CO2 + H2O + H+ (EC 1.14.11.23; RXN1F-93)
   enzyme: Flavonol synthase, encoded by ITC1587_BCHR9_G26350, ITC1587_BCHR10_G31109, ITC1587_BCHR10_G31110, ITC1587_BCHR3_G05789, ITC1587_BCHR7_G19997, ITC1587_BCHR8_G24084, ITC1587_BCHR5_G12414, ITC1587_BCHR9_G25450
6. kaempferol + NADPH + H+ + dioxygen => quercetin + NADP+ + H2O (EC 1.14.13.21; RXN-12510)
   no enzyme is linked to this step in the database
7. (+)-taxifolin + 2-oxoglutarate + dioxygen => quercetin + succinate + CO2 + H2O (EC 1.14.20.6; RXN-527)
   enzyme: Flavonol synthase, encoded by ITC1587_BCHR9_G26350, ITC1587_BCHR10_G31109, ITC1587_BCHR10_G31110, ITC1587_BCHR3_G05789, ITC1587_BCHR7_G19997, ITC1587_BCHR8_G24084, ITC1587_BCHR5_G12414, ITC1587_BCHR9_G25450
   follows step 1

Genes (24): ITC1587_BCHR5_G14264, ITC1587_BCHR10_G29618, ITC1587_BCHRUN_RANDOM_G35603, ITC1587_BCHR3_G08194, ITC1587_BCHR6_G16679, ITC1587_BCHR11_G32348, ITC1587_BCHRUN_RANDOM_G38390, ITC1587_BCHR6_G18000, ITC1587_BCHRUN_RANDOM_G39640, ITC1587_BCHR7_G21387, ITC1587_BCHR1_G00427, ITC1587_BCHR1_G00705, ITC1587_BCHR8_G23782, ITC1587_BCHR8_G23786, ITC1587_BCHR5_G12455, ITC1587_BCHR2_G03400, ITC1587_BCHR9_G26350, ITC1587_BCHR10_G31109, ITC1587_BCHR10_G31110, ITC1587_BCHR3_G05789, ITC1587_BCHR7_G19997, ITC1587_BCHR8_G24084, ITC1587_BCHR5_G12414, ITC1587_BCHR9_G25450

Identifier: PWY-3101
Pathway class: Flavonol Biosynthesis
Linked pathways: (+)-dihydrokaempferol -> syringetin biosynthesis -> flavonoid biosynthesis
Evidence in the reference record: experimental
References: PMID 20357139

Summary (from the reference record of this pathway):
3 major flavonoids have been described from leaves of greenhouse grown Arabidopsis (ecotype Ws): (1) kaempferol-3-O-gentiobioside-7-rhamnoside, (2) kampferol 3-O-β-D-glucopyranoside-7-O-α-L-rhamnopyranoside and (3) kaempferol 3-O-α-L-rhamnopyranoside-7-O-α-L-rhmnopyranoside. The exact sequence of reactions is not known; here, one of the possibilities is given [PMID 10514319]. In seeds, quercetin is the primary flavonol and kaempferol is the main flavonol in whole flowers, discussed in [PMID 9112784].
